EMBL GEMs Bariatricus massiliensis AT12: Cysteine Metabolism
Organism: Bariatricus massiliensis AT12
11 reactions and 10 genes.
The model file names no subsystems; reactions are grouped by the subsystem or pathway that their identifiers have in BiGG, VMH, KEGG or MetaCyc, so a group may be only a fragment of its pathway.

- Cys-Gly + H2O → L-Cysteine + Glycine in the cytosol. Alanyl aminopeptidase (cys-gly) (EC 3.4.13.18), encoded by WP_066731779.1 or WP_066732277.1.
- O-Acetyl-L-serine + Reduced thioredoxin + Thiosulfate ⇌ Acetate + L-Cysteine + H+ + Sulfite + Oxidized thioredoxin in the cytosol. Cysteine synthase  Thiosulfate (EC 2.5.1.47, 2.5.1.49, 4.2.99.8), encoded by WP_066735651.1.
- L-Cysteine + H2O → Hydrogen sulfide + Ammonium + Pyruvate in the cytosol. Cysteine Desulfhydrase (EC 4.4.1.8), encoded by WP_066732160.1.
- O-Acetyl-L-serine + Hydrogen sulfide → Acetate + L-Cysteine + H+ in the cytosol. Cysteine synthase (EC 2.5.1.65), encoded by WP_066735651.1.
- O-Acetyl-L-serine + Hydrogen sulfide → Acetate + L-Cysteine in the cytosol. Cysteine synthase (EC 2.5.1.47, 2.5.1.65), encoded by WP_066735651.1.
- ATP + GTP + H2O + Sulfate → Adenosine 5'-phosphosulfate + GDP + Phosphate + Diphosphate in the cytosol. Sulfate adenyltransferase (EC 2.7.7.4), encoded by WP_066733052.1.
- Adenosine 5'-phosphosulfate + ATP → ADP + H+ + 3'-Phosphoadenylyl sulfate in the cytosol. Adenylyl-sulfate kinase (EC 2.7.1.25), encoded by WP_066732521.1.
- 3'-Phosphoadenylyl sulfate + Reduced thioredoxin → 2 H+ + Adenosine 3',5'-bisphosphate + Sulfite + Oxidized thioredoxin in the cytosol. Phosphoadenylyl-sulfate reductase (thioredoxin) (EC 1.8.4.8), encoded by WP_066738699.1 or WP_074017798.1.
- H2O + Adenosine 3',5'-bisphosphate → AMP + Phosphate in the cytosol. 3',5'-bisphosphate nucleotidase (EC 3.1.3.7), no gene assigned.
- Acetyl-CoA + L-Serine ⇌ O-Acetyl-L-serine + CoA in the cytosol. Serine O-acetyltransferase (EC 2.3.1.30), encoded by WP_066731497.1 or WP_082891826.1.
- O-Acetyl-L-serine + Thiosulfate → Acetate + S-Sulfo-L-cysteine in the cytosol. O-acetyl-L-serine sulfhydrylase (EC 2.5.1.47), encoded by WP_066735651.1.

Genes: WP_066732521.1, WP_066735651.1, WP_066731779.1, WP_066732277.1, WP_066732160.1, WP_066738699.1, WP_074017798.1, WP_066733052.1, WP_066731497.1, WP_082891826.1